Pyridoxine 5'-phosphate biosynthesis in Bifidobacterium dolichotidis

Class: Cofactor biosynthesis. Proteins placed by automatic annotation (unreviewed entries).

Sub-pathway: pyridoxine 5'-phosphate from D-erythrose 4-phosphate
Step 3 of 5: phosphoserine transaminase (EC 2.6.1.52). Genes: serC (D2E26_0968, A0A430FQ40)
  O-phospho-L-serine + 2-oxoglutarate = 3-phosphooxypyruvate + L-glutamate [RHEA:14329]
  4-(phosphooxy)-L-threonine + 2-oxoglutarate = (R)-3-hydroxy-2-oxo-4-phosphooxybutanoate + L-glutamate [RHEA:16573]
